Organism: Gossypium hirsutum
Source: MapMan bin assignment (PLAZA 5.0)

Genes assigned to this bin (2):
- Gohir.A08G139600
- Gohir.D08G160600

MapMan bin: Protein modification > glycosylation > N-linked glycosylation > dolichol-phosphate-linked oligosaccharide precursor assembly > alpha-1,6 mannosyltransferase (ALG12)
Identifier: 18.1.1.4.6
Parent bin: Protein modification > glycosylation > N-linked glycosylation > dolichol-phosphate-linked oligosaccharide precursor assembly
